# Amino acid metabolism > biosynthesis > shikimate family > tryptophan > anthranilate phosphoribosyltransferase

Organism: Oryza alta
Source: MapMan bin assignment (PLAZA 5.0)

Genes assigned to this bin (2):
- GWHGAZTO000260
- GWHGAZTO021898

Identifier: 4.1.5.3.2
Parent bin: Amino acid metabolism > biosynthesis > shikimate family > tryptophan
